MapMan bin: Protein homeostasis > protein repair > protein-L-isoaspartate methyltransferase
Species: Selaginella moellendorffii
Database: MapMan bin assignment (PLAZA 5.0)
Identifier: 19.5.1
Parent bin: Protein homeostasis > protein repair

Genes assigned to this bin (2):
- SMO116G0180
- SMO137G0292
